# ABC transporters - Serratia proteamaculans
KEGG pathway spe02010
Organism: Serratia proteamaculans (Prokaryotes > Bacteria > Enterobacteria > Serratia)
Genes are placed on KEGG's reference pathway by orthology. The organism may not use every step.
Class: Environmental Information Processing > Membrane transport

## Interactions and regulation (reference wiring, genes placed by orthology)
- Key: -> activation, -| inhibition, => induced expression, =| repressed expression, --- binding, -+- dissociation, ..> indirect effect, -/- lost interaction, ... state change.
- Sulfate/Thiosulfate is linked to the complex of Spro_3454 [cysA] + Spro_3455 [cysW] + Spro_3456 [cysU] + Spro_3457 [cysP] (relation type not given)
- Nitrate/Nitrite/Cyanate is linked to the complex of Spro_2907 [nrtC] + Spro_2908 [nrtB] + Spro_2909 [nrtA] (relation type not given)

## Genes
- Spro_3457: sulfate ABC transporter, periplasmic sulfate-binding protein [K02048]
- Spro_4806: sulfate ABC transporter, periplasmic sulfate-binding protein [K23163]
- Spro_3456: sulfate ABC transporter, inner membrane subunit [K02046]
- Spro_3455: sulfate ABC transporter, inner membrane subunit CysW [K02047]
- Spro_3454: sulfate ABC transporter, ATPase subunit [K02045; EC 7.3.2.3]
- Spro_2909: nitrate-binding proteint [K15576]
- Spro_2908: nitrate ABC transporter, inner membrane subunit [K15577]
- Spro_2907: nitrate ABC transporter, ATPase subunits [K15578; EC 7.3.2.4]
